glysoja_026152 targets (part 1 of 2)
Glycine soja, PlantRegMap

Method: promoter motif matches that lie in conserved elements or pass the FunTFBS conservation filter

Targets with a functional binding site (FunTFBS) (854):
glysoja_000018, glysoja_000027, glysoja_000034, glysoja_000118, glysoja_000119, glysoja_000218, glysoja_000373, glysoja_000416, glysoja_000526, glysoja_000546, glysoja_000552, glysoja_000578, glysoja_000603, glysoja_000648, glysoja_000682, glysoja_000703, glysoja_000802, glysoja_000873, glysoja_000882, glysoja_000898, glysoja_000929, glysoja_000994, glysoja_001017, glysoja_001114, glysoja_001116,
glysoja_001133, glysoja_001221, glysoja_001275, glysoja_001450, glysoja_001594, glysoja_001633, glysoja_001735, glysoja_001748, glysoja_001988, glysoja_002126, glysoja_002145, glysoja_002430, glysoja_002544, glysoja_002584, glysoja_002590, glysoja_002643, glysoja_002827, glysoja_003160, glysoja_003195, glysoja_003368, glysoja_003423, glysoja_003461, glysoja_003525, glysoja_003530, glysoja_003533,
glysoja_003576, glysoja_003604, glysoja_003819, glysoja_003865, glysoja_003918, glysoja_003963, glysoja_003979, glysoja_004011, glysoja_004074, glysoja_004125, glysoja_004148, glysoja_004170, glysoja_004184, glysoja_004277, glysoja_004286, glysoja_004302, glysoja_004334, glysoja_004607, glysoja_004608, glysoja_004686, glysoja_004689, glysoja_004819, glysoja_004852, glysoja_004855, glysoja_004912,
glysoja_005034, glysoja_005035, glysoja_005433, glysoja_005628, glysoja_005643, glysoja_005783, glysoja_005784, glysoja_005802, glysoja_005829, glysoja_005830, glysoja_005862, glysoja_005945, glysoja_005946, glysoja_005970, glysoja_005995, glysoja_006185, glysoja_006236, glysoja_006398, glysoja_006409, glysoja_006470, glysoja_006515, glysoja_006538, glysoja_006653, glysoja_006667, glysoja_006701,
glysoja_006811, glysoja_006886, glysoja_006898, glysoja_006913, glysoja_006914, glysoja_006960, glysoja_007046, glysoja_007084, glysoja_007151, glysoja_007160, glysoja_007209, glysoja_007210, glysoja_007218, glysoja_007253, glysoja_007292, glysoja_007382, glysoja_007495, glysoja_007561, glysoja_007580, glysoja_007752, glysoja_007766, glysoja_007926, glysoja_007942, glysoja_008028, glysoja_008064,
glysoja_008176, glysoja_008236, glysoja_008249, glysoja_008316, glysoja_008357, glysoja_008415, glysoja_008595, glysoja_008631, glysoja_008709, glysoja_008710, glysoja_008727, glysoja_008749, glysoja_008766, glysoja_008814, glysoja_008819, glysoja_008840, glysoja_008844, glysoja_008942, glysoja_008943, glysoja_008990, glysoja_009039, glysoja_009233, glysoja_009235, glysoja_009243, glysoja_009284,
glysoja_009336, glysoja_009443, glysoja_009455, glysoja_009458, glysoja_009527, glysoja_009583, glysoja_009605, glysoja_009655, glysoja_009710, glysoja_009712, glysoja_009735, glysoja_009852, glysoja_009858, glysoja_010069, glysoja_010160, glysoja_010161, glysoja_010164, glysoja_010185, glysoja_010228, glysoja_010316, glysoja_010339, glysoja_010439, glysoja_010560, glysoja_010651, glysoja_010680,
glysoja_010756, glysoja_010815, glysoja_010828, glysoja_011173, glysoja_011285, glysoja_011413, glysoja_011463, glysoja_011493, glysoja_011524, glysoja_011647, glysoja_011735, glysoja_011738, glysoja_011792, glysoja_011841, glysoja_011842, glysoja_011902, glysoja_011995, glysoja_012131, glysoja_012217, glysoja_012261, glysoja_012307, glysoja_012314, glysoja_012365, glysoja_012425, glysoja_012533,
glysoja_012625, glysoja_012678, glysoja_012775, glysoja_012828, glysoja_012845, glysoja_012873, glysoja_012881, glysoja_012900, glysoja_012910, glysoja_012911, glysoja_012969, glysoja_013050, glysoja_013097, glysoja_013119, glysoja_013155, glysoja_013174, glysoja_013179, glysoja_013209, glysoja_013352, glysoja_013473, glysoja_013479, glysoja_013490, glysoja_013492, glysoja_013495, glysoja_013682,
glysoja_013690, glysoja_013767, glysoja_013859, glysoja_013956, glysoja_014036, glysoja_014049, glysoja_014107, glysoja_014108, glysoja_014110, glysoja_014154, glysoja_014199, glysoja_014235, glysoja_014289, glysoja_014394, glysoja_014423, glysoja_014510, glysoja_014530, glysoja_014548, glysoja_014558, glysoja_014568, glysoja_014582, glysoja_014699, glysoja_014759, glysoja_014761, glysoja_014816,
glysoja_014913, glysoja_014920, glysoja_014986, glysoja_015031, glysoja_015050, glysoja_015116, glysoja_015233, glysoja_015421, glysoja_015440, glysoja_015623, glysoja_015674, glysoja_015792, glysoja_015917, glysoja_015960, glysoja_015994, glysoja_016009, glysoja_016010, glysoja_016016, glysoja_016079, glysoja_016118, glysoja_016202, glysoja_016230, glysoja_016249, glysoja_016288, glysoja_016352,
glysoja_016404, glysoja_016469, glysoja_016497, glysoja_016504, glysoja_016509, glysoja_016537, glysoja_016594, glysoja_016692, glysoja_016696, glysoja_016802, glysoja_016829, glysoja_016830, glysoja_016867, glysoja_016879, glysoja_016933, glysoja_016977, glysoja_016983, glysoja_017066, glysoja_017114, glysoja_017133, glysoja_017145, glysoja_017198, glysoja_017224, glysoja_017267, glysoja_017270,
glysoja_017275, glysoja_017308, glysoja_017324, glysoja_017422, glysoja_017457, glysoja_017458, glysoja_017563, glysoja_017573, glysoja_017807, glysoja_017836, glysoja_017940, glysoja_018022, glysoja_018137, glysoja_018193, glysoja_018358, glysoja_018360, glysoja_018450, glysoja_018465, glysoja_018492, glysoja_018504, glysoja_018530, glysoja_018566, glysoja_018590, glysoja_018638, glysoja_018775,
glysoja_018797, glysoja_019147, glysoja_019152, glysoja_019177, glysoja_019305, glysoja_019347, glysoja_019355, glysoja_019469, glysoja_019487, glysoja_019616, glysoja_019724, glysoja_019759, glysoja_019760, glysoja_019783, glysoja_019851, glysoja_019994, glysoja_020014, glysoja_020069, glysoja_020111, glysoja_020308, glysoja_020336, glysoja_020351, glysoja_020364, glysoja_020380, glysoja_020392,
glysoja_020399, glysoja_020405, glysoja_020415, glysoja_020417, glysoja_020546, glysoja_020646, glysoja_020748, glysoja_020781, glysoja_020829, glysoja_020932, glysoja_020934, glysoja_020967, glysoja_020992, glysoja_021009, glysoja_021011, glysoja_021125, glysoja_021179, glysoja_021185, glysoja_021187, glysoja_021246, glysoja_021280, glysoja_021287, glysoja_021324, glysoja_021391, glysoja_021410,
glysoja_021478, glysoja_021483, glysoja_021557, glysoja_021660, glysoja_021696, glysoja_021778, glysoja_021787, glysoja_021831, glysoja_021922, glysoja_021941, glysoja_021965, glysoja_022031, glysoja_022049, glysoja_022054, glysoja_022058, glysoja_022061, glysoja_022113, glysoja_022233, glysoja_022397, glysoja_022414, glysoja_022419, glysoja_022420, glysoja_022492, glysoja_022591, glysoja_022657,
glysoja_022708, glysoja_022752, glysoja_022769, glysoja_022788, glysoja_022809, glysoja_022810, glysoja_022817, glysoja_022844, glysoja_022942, glysoja_022950, glysoja_022959, glysoja_023031, glysoja_023073, glysoja_023158, glysoja_023162, glysoja_023239, glysoja_023243, glysoja_023252, glysoja_023426, glysoja_023476, glysoja_023623, glysoja_023662, glysoja_023692, glysoja_023778, glysoja_023812,
glysoja_023854, glysoja_023944, glysoja_023971, glysoja_023981, glysoja_024076, glysoja_024093, glysoja_024243, glysoja_024303, glysoja_024331, glysoja_024332, glysoja_024432, glysoja_024518, glysoja_024521, glysoja_024562, glysoja_024673, glysoja_024674, glysoja_024708, glysoja_024741, glysoja_024787, glysoja_024945, glysoja_024972, glysoja_024989, glysoja_025039, glysoja_025094, glysoja_025137,
glysoja_025139, glysoja_025206, glysoja_025273, glysoja_025604, glysoja_025612, glysoja_025625, glysoja_025761, glysoja_025762, glysoja_025947, glysoja_025980, glysoja_026136, glysoja_026222, glysoja_026296, glysoja_026348, glysoja_026399, glysoja_026404, glysoja_026477, glysoja_026506, glysoja_026523, glysoja_026639, glysoja_026673, glysoja_026690, glysoja_026767, glysoja_026814, glysoja_026860,
glysoja_026925, glysoja_026961, glysoja_027015, glysoja_027023, glysoja_027064, glysoja_027093, glysoja_027094, glysoja_027123, glysoja_027125, glysoja_027227, glysoja_027246, glysoja_027331, glysoja_027483, glysoja_027488, glysoja_027577, glysoja_027592, glysoja_027672, glysoja_027681, glysoja_027718, glysoja_027751, glysoja_027765, glysoja_027794, glysoja_027938, glysoja_027983, glysoja_028051,
glysoja_028062, glysoja_028122, glysoja_028146, glysoja_028325, glysoja_028355, glysoja_028389, glysoja_028472, glysoja_028516, glysoja_028532, glysoja_028557, glysoja_028574, glysoja_028594, glysoja_028638, glysoja_028650, glysoja_028713, glysoja_028739, glysoja_028985, glysoja_029121, glysoja_029173, glysoja_029387, glysoja_029465, glysoja_029525, glysoja_029574, glysoja_029723, glysoja_029782,
glysoja_029912, glysoja_030130, glysoja_030133, glysoja_030190, glysoja_030257, glysoja_030340, glysoja_030393, glysoja_030517, glysoja_030644, glysoja_030714, glysoja_030844, glysoja_030848, glysoja_030951, glysoja_031001, glysoja_031028, glysoja_031118, glysoja_031180, glysoja_031399, glysoja_031430, glysoja_031485, glysoja_031510, glysoja_031532, glysoja_031598, glysoja_031689, glysoja_031701,
glysoja_031724, glysoja_031732, glysoja_031737, glysoja_031740, glysoja_031741, glysoja_031797, glysoja_031878, glysoja_031924, glysoja_031961, glysoja_032026, glysoja_032142, glysoja_032229, glysoja_032282, glysoja_032321, glysoja_032410, glysoja_032501, glysoja_032526, glysoja_032708, glysoja_032808, glysoja_032920, glysoja_032949, glysoja_032953, glysoja_032994, glysoja_033026, glysoja_033085,
glysoja_033095, glysoja_033117, glysoja_033119, glysoja_033153, glysoja_033245, glysoja_033364, glysoja_033491, glysoja_033558, glysoja_033748, glysoja_033975, glysoja_034081, glysoja_034136, glysoja_034239, glysoja_034262, glysoja_034307, glysoja_034323, glysoja_034338, glysoja_034366, glysoja_034419, glysoja_034464, glysoja_034466, glysoja_034730, glysoja_034735, glysoja_035066, glysoja_035094,
glysoja_035196, glysoja_035198, glysoja_035213, glysoja_035292, glysoja_035309, glysoja_035368, glysoja_035414, glysoja_035428, glysoja_035436, glysoja_035470, glysoja_035519, glysoja_035556, glysoja_035748, glysoja_035777, glysoja_035798, glysoja_035870, glysoja_035885, glysoja_035908, glysoja_036054, glysoja_036085, glysoja_036135, glysoja_036194, glysoja_036223, glysoja_036235, glysoja_036301,
glysoja_036319, glysoja_036343, glysoja_036386, glysoja_036391, glysoja_036397, glysoja_036494, glysoja_036499, glysoja_036530, glysoja_036549, glysoja_036608, glysoja_036664, glysoja_036708, glysoja_036749, glysoja_036857, glysoja_036873, glysoja_036942, glysoja_036977, glysoja_036996, glysoja_037017, glysoja_037148, glysoja_037173, glysoja_037419, glysoja_037458, glysoja_037471, glysoja_037545,
glysoja_037643, glysoja_037662, glysoja_037682, glysoja_037863, glysoja_038011, glysoja_038111, glysoja_038186, glysoja_038222, glysoja_038403, glysoja_038430, glysoja_038455, glysoja_038526, glysoja_038735, glysoja_038781, glysoja_038977, glysoja_039022, glysoja_039024, glysoja_039055, glysoja_039064, glysoja_039071, glysoja_039136, glysoja_039149, glysoja_039152, glysoja_039166, glysoja_039211,
glysoja_039268, glysoja_039271, glysoja_039282, glysoja_039391, glysoja_039408, glysoja_039444, glysoja_039596, glysoja_039607, glysoja_039616, glysoja_039643, glysoja_039658, glysoja_039682, glysoja_039750, glysoja_039819, glysoja_039973, glysoja_040072, glysoja_040164, glysoja_040194, glysoja_040238, glysoja_040323, glysoja_040398, glysoja_040404, glysoja_040494, glysoja_040501, glysoja_040682,
glysoja_040729, glysoja_040817, glysoja_040839, glysoja_040966, glysoja_040992, glysoja_041042, glysoja_041106, glysoja_041183, glysoja_041229, glysoja_041278, glysoja_041297, glysoja_041398, glysoja_041411, glysoja_041447, glysoja_041455, glysoja_041503, glysoja_041534, glysoja_041631, glysoja_041635, glysoja_041734, glysoja_041771, glysoja_041872, glysoja_041904, glysoja_042061, glysoja_042144,
glysoja_042162, glysoja_042198, glysoja_042226, glysoja_042282, glysoja_042289, glysoja_042494, glysoja_042528, glysoja_042577, glysoja_042772, glysoja_042822, glysoja_042874, glysoja_042907, glysoja_042988, glysoja_042989, glysoja_043096, glysoja_043122, glysoja_043296, glysoja_043297, glysoja_043300, glysoja_043341, glysoja_043425, glysoja_043501, glysoja_043514, glysoja_043524, glysoja_043639,
glysoja_043651, glysoja_043756, glysoja_043808, glysoja_043854, glysoja_043862, glysoja_044036, glysoja_044113, glysoja_044176, glysoja_044217, glysoja_044374, glysoja_044388, glysoja_044448, glysoja_044456, glysoja_044479, glysoja_044528, glysoja_044599, glysoja_044603, glysoja_044743, glysoja_044884, glysoja_044945, glysoja_044967, glysoja_044968, glysoja_045025, glysoja_045054, glysoja_045069,
glysoja_045083, glysoja_045103, glysoja_045109, glysoja_045263, glysoja_045286, glysoja_045434, glysoja_045597, glysoja_045645, glysoja_045733, glysoja_045779, glysoja_045802, glysoja_045803, glysoja_045831, glysoja_045868, glysoja_045902, glysoja_045949, glysoja_045959, glysoja_046062, glysoja_046092, glysoja_046258, glysoja_046295, glysoja_046369, glysoja_046434, glysoja_046493, glysoja_046571,
glysoja_046605, glysoja_046704, glysoja_046846, glysoja_046847, glysoja_046855, glysoja_046877, glysoja_046897, glysoja_046942, glysoja_047027, glysoja_047062, glysoja_047105, glysoja_047118, glysoja_047200, glysoja_047275, glysoja_047296, glysoja_047329, glysoja_047423, glysoja_047478, glysoja_047604, glysoja_047720, glysoja_047774, glysoja_047831, glysoja_047891, glysoja_047968, glysoja_047974,
glysoja_047982, glysoja_047984, glysoja_048033, glysoja_048063, glysoja_048221, glysoja_048393, glysoja_048467, glysoja_048599, glysoja_048610, glysoja_048678, glysoja_048716, glysoja_048761, glysoja_048882, glysoja_048924, glysoja_048975, glysoja_048994, glysoja_049006, glysoja_049126, glysoja_049179, glysoja_049183, glysoja_049212, glysoja_049287, glysoja_049324, glysoja_049338, glysoja_049353,
glysoja_049406, glysoja_049682, glysoja_050033, glysoja_050042

Targets with a motif in a conserved element (2140):
glysoja_047955 glysoja_026727 glysoja_041808 glysoja_019280 glysoja_040275 glysoja_006292 glysoja_013007 glysoja_027499 glysoja_016298 glysoja_002451 glysoja_023629 glysoja_016740 glysoja_007763 glysoja_025601 glysoja_002041 glysoja_026240 glysoja_049431 glysoja_014238 glysoja_048156 glysoja_025421 glysoja_016027 glysoja_012808 glysoja_025718 glysoja_031744 glysoja_032336
glysoja_020114 glysoja_047171 glysoja_026622 glysoja_023929 glysoja_012435 glysoja_002355 glysoja_042735 glysoja_015394 glysoja_030332 glysoja_030321 glysoja_002138 glysoja_044035 glysoja_009082 glysoja_009995 glysoja_049465 glysoja_021627 glysoja_046581 glysoja_035273 glysoja_039696 glysoja_047642 glysoja_027824 glysoja_023105 glysoja_025739 glysoja_011357 glysoja_044116
glysoja_022236 glysoja_030157 glysoja_026395 glysoja_046058 glysoja_035133 glysoja_020401 glysoja_034197 glysoja_049834 glysoja_005303 glysoja_038401 glysoja_015780 glysoja_004737 glysoja_025717 glysoja_048793 glysoja_005898 glysoja_023611 glysoja_025044 glysoja_002620 glysoja_015150 glysoja_013141 glysoja_013833 glysoja_007750 glysoja_013559 glysoja_020356 glysoja_019860
glysoja_011769 glysoja_031182 glysoja_037817 glysoja_035861 glysoja_012916 glysoja_016351 glysoja_011021 glysoja_026491 glysoja_032607 glysoja_030814 glysoja_020216 glysoja_002804 glysoja_001955 glysoja_004600 glysoja_040261 glysoja_021059 glysoja_028322 glysoja_024637 glysoja_040833 glysoja_012483 glysoja_040429 glysoja_016687 glysoja_034637 glysoja_011879 glysoja_014265
glysoja_041915 glysoja_008886 glysoja_012211 glysoja_019195 glysoja_009972 glysoja_017496 glysoja_001517 glysoja_012664 glysoja_043007 glysoja_007837 glysoja_037692 glysoja_038412 glysoja_036642 glysoja_002742 glysoja_000320 glysoja_044447 glysoja_005499 glysoja_003601 glysoja_002629 glysoja_002881 glysoja_025825 glysoja_039470 glysoja_019612 glysoja_013958 glysoja_010084
glysoja_009158 glysoja_031400 glysoja_026452 glysoja_035396 glysoja_031260 glysoja_030119 glysoja_026836 glysoja_018439 glysoja_038721 glysoja_028089 glysoja_046296 glysoja_031303 glysoja_011703 glysoja_044291 glysoja_009480 glysoja_019633 glysoja_046516 glysoja_037594 glysoja_030653 glysoja_024431 glysoja_034208 glysoja_024368 glysoja_034508 glysoja_027365 glysoja_001483
glysoja_041650 glysoja_004117 glysoja_036637 glysoja_012568 glysoja_046320 glysoja_023020 glysoja_023571 glysoja_025863 glysoja_004667 glysoja_028762 glysoja_000016 glysoja_008753 glysoja_026776 glysoja_016523 glysoja_030936 glysoja_031968 glysoja_016572 glysoja_047757 glysoja_007767 glysoja_002185 glysoja_015799 glysoja_022701 glysoja_020516 glysoja_034956 glysoja_026834
glysoja_023562 glysoja_002987 glysoja_018583 glysoja_031704 glysoja_015831 glysoja_023300 glysoja_012843 glysoja_023215 glysoja_005574 glysoja_017673 glysoja_043798 glysoja_016346 glysoja_043638 glysoja_020196 glysoja_029786 glysoja_002644 glysoja_002869 glysoja_030918 glysoja_037166 glysoja_010028 glysoja_038067 glysoja_011117 glysoja_012256 glysoja_019449 glysoja_015850
glysoja_043830 glysoja_003242 glysoja_036405 glysoja_008383 glysoja_029479 glysoja_030551 glysoja_008352 glysoja_032736 glysoja_009502 glysoja_012523 glysoja_040794 glysoja_024205 glysoja_034188 glysoja_028280 glysoja_002682 glysoja_049510 glysoja_034773 glysoja_023732 glysoja_025733 glysoja_019605 glysoja_010157 glysoja_040846 glysoja_030189 glysoja_043459 glysoja_025588
glysoja_005754 glysoja_047499 glysoja_014360 glysoja_028677 glysoja_042765 glysoja_013656 glysoja_041701 glysoja_036681 glysoja_032735 glysoja_018572 glysoja_049328 glysoja_027075 glysoja_009725 glysoja_044864 glysoja_008208 glysoja_030195 glysoja_019132 glysoja_028461 glysoja_016381 glysoja_039947 glysoja_003561 glysoja_007725 glysoja_002014 glysoja_040521 glysoja_006453
glysoja_014648 glysoja_007615 glysoja_033943 glysoja_013753 glysoja_030077 glysoja_007249 glysoja_002955 glysoja_024536 glysoja_007964 glysoja_036348 glysoja_024097 glysoja_001127 glysoja_011208 glysoja_016057 glysoja_030861 glysoja_040447 glysoja_028460 glysoja_015125 glysoja_000497 glysoja_028321 glysoja_029035 glysoja_003594 glysoja_014058 glysoja_021292 glysoja_008015
glysoja_005626 glysoja_015078 glysoja_019910 glysoja_044989 glysoja_019681 glysoja_039569 glysoja_005930 glysoja_037349 glysoja_026746 glysoja_004187 glysoja_031986 glysoja_002365 glysoja_009245 glysoja_014424 glysoja_029395 glysoja_024435 glysoja_000806 glysoja_006939 glysoja_013314 glysoja_008573 glysoja_008029 glysoja_012766 glysoja_019650 glysoja_029180 glysoja_014128
glysoja_037397 glysoja_035456 glysoja_037243 glysoja_026865 glysoja_027170 glysoja_049462 glysoja_021862 glysoja_041326 glysoja_047372 glysoja_047900 glysoja_020753 glysoja_013238 glysoja_037550 glysoja_019805 glysoja_009206 glysoja_027533 glysoja_039878 glysoja_019443 glysoja_023626 glysoja_010958 glysoja_023840 glysoja_017064 glysoja_027105 glysoja_045465 glysoja_026906
glysoja_034059 glysoja_019101 glysoja_007611 glysoja_009047 glysoja_036067 glysoja_046826 glysoja_023119 glysoja_044701 glysoja_033149 glysoja_011026 glysoja_015783 glysoja_002512 glysoja_013100 glysoja_016153 glysoja_014338 glysoja_011921 glysoja_027002 glysoja_011503 glysoja_043826 glysoja_021189 glysoja_026258 glysoja_007014 glysoja_035328 glysoja_021285 glysoja_030967
glysoja_000426 glysoja_047258 glysoja_000285 glysoja_011301 glysoja_026272 glysoja_044978 glysoja_034330 glysoja_044853 glysoja_038172 glysoja_048922 glysoja_008046 glysoja_020725 glysoja_014248 glysoja_018189 glysoja_024767 glysoja_033536 glysoja_026568 glysoja_025299 glysoja_018513 glysoja_042235 glysoja_024992 glysoja_005304 glysoja_002395 glysoja_017121 glysoja_049083
glysoja_031255 glysoja_019493 glysoja_019348 glysoja_023707 glysoja_035270 glysoja_008535 glysoja_041845 glysoja_005438 glysoja_019562 glysoja_010207 glysoja_011252 glysoja_024699 glysoja_042044 glysoja_029464 glysoja_033589 glysoja_013784 glysoja_003485 glysoja_002068 glysoja_017302 glysoja_030362 glysoja_038860 glysoja_033944 glysoja_010354 glysoja_011422 glysoja_005775
glysoja_009322 glysoja_002883 glysoja_008826 glysoja_028640 glysoja_044059 glysoja_037964 glysoja_042454 glysoja_009218 glysoja_021022 glysoja_003486 glysoja_033392 glysoja_021836 glysoja_028004 glysoja_002754 glysoja_038309 glysoja_038069 glysoja_019551 glysoja_027443 glysoja_049942 glysoja_018802 glysoja_019226 glysoja_042501 glysoja_040085 glysoja_027796 glysoja_025473
glysoja_009293 glysoja_039566 glysoja_018431 glysoja_023265 glysoja_004548 glysoja_025821 glysoja_026435 glysoja_020656 glysoja_004043 glysoja_004907 glysoja_000585 glysoja_041017 glysoja_007208 glysoja_005623 glysoja_025590 glysoja_005487 glysoja_028127 glysoja_004257 glysoja_004872 glysoja_022226 glysoja_013578 glysoja_001360 glysoja_032517 glysoja_003311 glysoja_019876
glysoja_009210 glysoja_000155 glysoja_035547 glysoja_033350 glysoja_003553 glysoja_022529 glysoja_029789 glysoja_002522 glysoja_045557 glysoja_000864 glysoja_010926 glysoja_037070 glysoja_017123 glysoja_029638 glysoja_003387 glysoja_020989 glysoja_028912 glysoja_035243 glysoja_016270 glysoja_020443 glysoja_014514 glysoja_033833 glysoja_034155 glysoja_000366 glysoja_033890
glysoja_000084 glysoja_021194 glysoja_023896 glysoja_006924 glysoja_035035 glysoja_009075 glysoja_042452 glysoja_002153 glysoja_041027 glysoja_043120 glysoja_046196 glysoja_043231 glysoja_014610 glysoja_001589 glysoja_005771 glysoja_035207 glysoja_020559 glysoja_041586 glysoja_004685 glysoja_010752 glysoja_007009 glysoja_017842 glysoja_001172 glysoja_001563 glysoja_049674
glysoja_009530 glysoja_025053 glysoja_011009 glysoja_049448 glysoja_015326 glysoja_034883 glysoja_026787 glysoja_029481 glysoja_009519 glysoja_027932 glysoja_039997 glysoja_020703 glysoja_024077 glysoja_016116 glysoja_046476 glysoja_028952 glysoja_048142 glysoja_034254 glysoja_029096 glysoja_032640 glysoja_012588 glysoja_010335 glysoja_008771 glysoja_031847 glysoja_020046
glysoja_017258 glysoja_014744 glysoja_003827 glysoja_035290 glysoja_033081 glysoja_003058 glysoja_017690 glysoja_026914 glysoja_009992 glysoja_002258 glysoja_007581 glysoja_022749 glysoja_044831 glysoja_012041 glysoja_021475 glysoja_025780 glysoja_000935 glysoja_007746 glysoja_031476 glysoja_000042 glysoja_015643 glysoja_022072 glysoja_033804 glysoja_027032 glysoja_007035
glysoja_016108 glysoja_022030 glysoja_015814 glysoja_017572 glysoja_046641 glysoja_030802 glysoja_009829 glysoja_046147 glysoja_015988 glysoja_046056 glysoja_012524 glysoja_005311 glysoja_015477 glysoja_035268 glysoja_029604 glysoja_021791 glysoja_034855 glysoja_007897 glysoja_004527 glysoja_043457 glysoja_035699 glysoja_023155 glysoja_001202 glysoja_044168 glysoja_018487
glysoja_020905 glysoja_007838 glysoja_021681 glysoja_019587 glysoja_000575 glysoja_016113 glysoja_006636 glysoja_019564 glysoja_006953 glysoja_038364 glysoja_022960 glysoja_035422 glysoja_036827 glysoja_004971 glysoja_022644 glysoja_027945 glysoja_035348 glysoja_032535 glysoja_044550 glysoja_026859 glysoja_011563 glysoja_027350 glysoja_018852 glysoja_033183 glysoja_003967
glysoja_042451 glysoja_013024 glysoja_047936 glysoja_025719 glysoja_014948 glysoja_006592 glysoja_032473 glysoja_002063 glysoja_035205 glysoja_024436 glysoja_033442 glysoja_009459 glysoja_004114 glysoja_014311 glysoja_042900 glysoja_019791 glysoja_003113 glysoja_011029 glysoja_014938 glysoja_017642 glysoja_049501 glysoja_025256 glysoja_021916 glysoja_011889 glysoja_016368
